Organism: Ceratobasidium theobromae. Proteins placed by automatic annotation (unreviewed entries).

Other members. Genes: CTheo_7129 (A0A5N5QCF8), CTheo_6741 (A0A5N5QER8), CTheo_5831 (A0A5N5QG71), CTheo_3699 (A0A5N5QME0), CTheo_3557 (A0A5N5QN59), CTheo_3020 (A0A5N5QPD1), CTheo_1382 (A0A5N5QTT6), CTheo_937 (A0A5N5QVQ8), CTheo_686 (A0A5N5QVZ3), CTheo_196 (A0A5N5QX80)

Pathway: protein ubiquitination (protein modification) in Ceratobasidium theobromae.
